Protein lipoylation via endogenous pathway in Ehrlichia minasensis

Class: Protein modification. Proteins placed by automatic annotation (unreviewed entries).

Sub-pathway: protein N(6)-(lipoyl)lysine from octanoyl-[acyl-carrier-protein]
Step 1 of 2: lipoyl(octanoyl) transferase (EC 2.3.1.181). Genes: lipB (DRF75_04135, A0A4Q6I3J8)
  octanoyl-[ACP] + L-lysyl-[protein] = N(6)-octanoyl-L-lysyl-[protein] + holo-[ACP] + H(+) [RHEA:17665]
Step 2 of 2: lipoyl synthase (EC 2.8.1.8). Genes: lipA (DRF75_00390, A0A4Q6I962)
  [[Fe-S] cluster scaffold protein carrying a second [4Fe-4S](2+) cluster] + N(6)-octanoyl-L-lysyl-[protein] + 2 oxidized [2Fe-2S]-[ferredoxin] + 2 S-adenosyl-L-methionine + 4 H(+) = [[Fe-S] cluster scaffold protein] + N(6)-[(R)-dihydrolipoyl]-L-lysyl-[protein] + 4 Fe(3+) + 2 hydrogen sulfide + 2 5'-deoxyadenosine + 2 L-methionine + 2 reduced [2Fe-2S]-[ferredoxin] [RHEA:16585]
